Isoleucine, leucine, valine biosynthesis in Luteimonas chenhongjianii 100111

Genome GCF_002327105.1 (Gammaproteobacteria); 10 of 11 orthologous groups present.

- IlvA, Threonine deaminase (COG1171; EC 4.3.1.19): CNR27_RS01980 (WP_096296697.1, 325 aa)
  L-threonine = 2-oxobutanoate + NH4(+)
- IlvB, Acetolactate synthase large subunit (COG0028; EC 2.2.1.6): CNR27_RS01065 (WP_096296540.1, 590 aa), CNR27_RS08155 (WP_096297812.1, 549 aa)
  2 pyruvate + H(+) = (2S)-2-acetolactate + CO2
- IlvC, Ketol-acid reductoisomerase (COG0059; EC 1.1.1.86): CNR27_RS01060 (WP_096296539.1, 344 aa)
  (1) (2R)-2,3-dihydroxy-3-methylbutanoate + NADP(+) = (2S)-2-acetolactate + NADPH + H(+). (2) (2R,3R)-2,3-dihydroxy-3-methylpentanoate + NADP(+) = (S)-2-ethyl-2-hydroxy-3-oxobutanoate + NADPH + H(+)
- IlvD, Dihydroxyacid dehydratase (COG0129; EC 4.2.1.9): CNR27_RS01100 (WP_096296547.1, 617 aa), CNR27_RS10055 (WP_096298432.1, 638 aa)
  (2R)-2,3-dihydroxy-3-methylbutanoate = 3-methyl-2-oxobutanoate + H2O
- LeuA, Isopropylmalate synthase (COG0119; EC 2.3.3.13): CNR27_RS01080 (WP_096296543.1, 512 aa), CNR27_RS08645 (WP_096300457.1, 298 aa)
  3-methyl-2-oxobutanoate + acetyl-CoA + H2O = (2S)-2-isopropylmalate + CoA + H(+)
- LeuC, 3-isopropylmalate dehydratase large subunit (COG0065; EC 4.2.1.33): CNR27_RS01085 (WP_096296544.1, 475 aa)
  (2R,3S)-3-isopropylmalate = (2S)-2-isopropylmalate
- LeuD, 3-isopropylmalate dehydratase small subunit (COG0066; EC 4.2.1.33): CNR27_RS01090 (WP_096296545.1, 197 aa)
  (2R,3S)-3-isopropylmalate = (2S)-2-isopropylmalate
- IlvE, Branched-chain amino acid aminotransferase (COG0115; EC 2.6.1.42): CNR27_RS01075 (WP_123832961.1, 309 aa), CNR27_RS07425 (WP_096297613.1, 261 aa), CNR27_RS13830 (WP_096299673.1, 305 aa)
  L-leucine + 2-oxoglutarate = 4-methyl-2-oxopentanoate + L-glutamate
- AspB, Alanine aminotransferase (COG0436; EC 2.6.1.2): CNR27_RS03770 (WP_096297003.1, 429 aa), CNR27_RS06355 (WP_096297437.1, 399 aa), CNR27_RS11635 (WP_096298948.1, 381 aa)
  L-alanine + 2-oxoglutarate = pyruvate + L-glutamate
- TyrB, Aromatic amino acid transferase (COG1448; EC 2.6.1.57): CNR27_RS02420 (WP_245815724.1, 401 aa)
  an aromatic L-alpha-amino acid + 2-oxoglutarate = an aromatic oxo-acid + L-glutamate
Not found in this genome: IlvH (COG0440)
